Pathway: Arginine and proline metabolism - Mycoplasmopsis pullorum
KEGG pathway mpul00330
Organism: Mycoplasmopsis pullorum (Prokaryotes > Bacteria > Mycoplasmatota > Mycoplasmopsis)
Derived from the reference map by orthology, which does not show that the pathway is active here.
Only part of this genome's gene assignments is listed here.
Class: Metabolism > Amino acid metabolism

Reactions:
* N4-Acetylaminobutanal => 4-Acetamidobutanoate. N4-Acetylaminobutanal + NAD+ + H2O <=> 4-Acetamidobutanoate + NADH + H+ (R05050, EC 1.2.1.3). Catalysed by aldehyde dehydrogenase (NAD+): BLA55_03690.
* 4-Aminobutyraldehyde => 4-Aminobutanoate. 4-Aminobutyraldehyde + NADP+ + H2O <=> 4-Aminobutanoate + NADPH + H+ (R01986, EC 1.2.1.3). Catalysed by aldehyde dehydrogenase (NAD+): BLA55_03690.
* 4-Aminobutyraldehyde => 4-Aminobutanoate. 4-Aminobutyraldehyde + NAD+ + H2O <=> 4-Aminobutanoate + NADH + H+ (R02549, EC 1.2.1.3). Catalysed by aldehyde dehydrogenase (NAD+): BLA55_03690.
